UMP biosynthesis via de novo pathway in Raineya orbicola

Class: Pyrimidine metabolism. Proteins placed by automatic annotation (unreviewed entries).

Sub-pathway: (S)-dihydroorotate from bicarbonate
Step 1 of 3: carbamoyl-phosphate synthase (glutamine-hydrolyzing) (EC 6.3.5.5); glutaminase (EC 3.5.1.2). Genes: carA (Rain11_1296, A0A2N3IH39)
  hydrogencarbonate + L-glutamine + 2 ATP + H2O = carbamoyl phosphate + L-glutamate + 2 ADP + phosphate + 2 H(+) [RHEA:18633]
  L-glutamine + H2O = L-glutamate + NH4(+) [RHEA:15889]
Step 2 of 3: aspartate carbamoyltransferase (EC 2.1.3.2). Genes: pyrB (Rain11_0657, A0A2N3IJ45)
  carbamoyl phosphate + L-aspartate = N-carbamoyl-L-aspartate + phosphate + H(+) [RHEA:20013]

Sub-pathway: orotate from (S)-dihydroorotate (quinone route)
Step 1 of 1: dihydroorotate dehydrogenase (quinone) (EC 1.3.5.2). Genes: pyrD (Rain11_0619, A0A2N3IJE6)
  (S)-dihydroorotate + a quinone = orotate + a quinol [RHEA:30187]

Sub-pathway: UMP from orotate
Step 1 of 2: orotate phosphoribosyltransferase (EC 2.4.2.10). Genes: pyrE (Rain11_1318, A0A2N3IH56)
  orotidine 5'-phosphate + diphosphate = orotate + 5-phospho-alpha-D-ribose 1-diphosphate [RHEA:10380]
Step 2 of 2: orotidine-5'-phosphate decarboxylase (EC 4.1.1.23). Genes: Rain11_2355 (A0A2N3I8F5)
  orotidine 5'-phosphate + H(+) = UMP + CO2 [RHEA:11596]
